# Rheumatoid arthritis - Myotis brandtii (Brandt's bat)
KEGG pathway myb05323
Organism: Myotis brandtii (Brandt's bat) (Eukaryotes > Animals > Mammals > Chiroptera)
Derived from the reference map by orthology, which does not show that the pathway is active here.
Class: Human Diseases > Immune disease

Interactions and regulation (reference wiring, genes placed by orthology):
  Key: -> activation, -| inhibition, => induced expression, =| repressed expression, --- binding, -+- dissociation, ..> indirect effect, -/- lost interaction, ... state change.
  CD80/CD86 -> CD28; CTLA4
  VEGFA -> FLT1/102247542 [FLT1]
  ANGPT1 --- TEK
  ITGAL/ITGB2 --- ICAM1
  TLR2/TLR4 -> JUN/FOS (indirect effect)
  TNFSF11 -> TNFRSF11A

Genes:
  102242045: cathepsin L1 [K01365; EC 3.4.22.15]
  102248408: cathepsin L1 [K01365; EC 3.4.22.15]
  102251927: cathepsin L1 [K01365; EC 3.4.22.15]
  102263453: cathepsin L1-like [K01365; EC 3.4.22.15]
  CTSK (102259503): cathepsin K [K01371; EC 3.4.22.38]
  MMP1 (102253167): matrix metallopeptidase 1 [K01388; EC 3.4.24.7]
  102252870: stromelysin-1 [K01394; EC 3.4.24.17]
  102254078: stromelysin-1-like [K01394; EC 3.4.24.17]
  ATP6V1H (102250352): ATPase H+ transporting V1 subunit H [K02144]
  ATP6V1A (102251036): ATPase H+ transporting V1 subunit A [K02145; EC 7.1.2.2]
  ATP6V0D1 (102253029): V-type H+-transporting ATPase subunit d [K02146]
  ATP6V0D2 (102262445): V-type H+-transporting ATPase subunit d [K02146]
  ATP6V1B2 (102246459): ATPase H+ transporting V1 subunit B2 [K02147]
  ATP6V1B1 (102248043): ATPase H+ transporting V1 subunit B1 [K02147]
  ATP6V1C1 (102241395): ATPase H+ transporting V1 subunit C1 [K02148]
  ATP6V1C2 (102243269): ATPase H+ transporting V1 subunit C2 [K02148]
  ATP6V1D (102257344): ATPase H+ transporting V1 subunit D [K02149]
  ATP6V1E1 (102240804): ATPase H+ transporting V1 subunit E1 [K02150]
  ATP6V1E2 (102258315): ATPase H+ transporting V1 subunit E2 [K02150]
  ATP6V1F (102247074): ATPase H+ transporting V1 subunit F [K02151]
  ATP6V1G2 (102248687): ATPase H+ transporting V1 subunit G2 [K02152]
  ATP6V1G3 (102249410): ATPase H+ transporting V1 subunit G3 [K02152]
  ATP6V1G1 (102251184): ATPase H+ transporting V1 subunit G1 [K02152]
  ATP6V0E1 (102245473): V-type H+-transporting ATPase subunit e [K02153]
  106727996: V-type H+-transporting ATPase subunit e [K02153]
  ATP6V0A4 (102242178): ATPase H+ transporting V0 subunit a4 [K02154]
  ATP6V0A2 (102247063): ATPase H+ transporting V0 subunit a2 [K02154]
  TCIRG1 (102257182): T-cell immune regulator 1, ATPase H+ transporting V0 subunit a3 [K02154]
  ATP6V0A1 (102263953): ATPase H+ transporting V0 subunit a1 [K02154]
  ATP6V0C (102240012): V-type H+-transporting ATPase 16kDa proteolipid subunit [K02155]
  102245003: V-type H+-transporting ATPase 16kDa proteolipid subunit [K02155]
  TNF (102246703): tumor necrosis factor [K03156]
  ATP6V0B (102248424): V-type H+-transporting ATPase 21kDa proteolipid subunit [K03661]
  ATP6AP1 (102255382): V-type H+-transporting ATPase S1 subunit [K03662]
  FOS (102246307): Fos proto-oncogene, AP-1 transcription factor subunit [K04379]
  IL1A (102251877): interleukin 1 alpha [K04383]
  JUN (102260808): Jun proto-oncogene, AP-1 transcription factor subunit [K04448]
  IL1B (102251576): interleukin 1 beta [K04519]
  IFNG (102254028): interferon gamma [K04687]
  FLT1 (102244559): fms related tyrosine kinase 1 [K05096; EC 2.7.10.1]
  102247542: vascular endothelial growth factor receptor kdr-like [K05096; EC 2.7.10.1]
  TEK (102241735): TEK receptor tyrosine kinase [K05121; EC 2.7.10.1]
  TNFRSF11A (102249492): TNF receptor superfamily member 11a [K05147]
  PTH (102255447): parathyroid hormone [K05261]
  102257265: parathyroid hormone [K05261]
  IL6 (102243367): interleukin 6 [K05405]
  102246598: C-C motif chemokine 3 [K05408]
  CD80 (102263238): CD80 molecule [K05412]
  CD86 (102256413): CD86 molecule [K05413]
  IL23A (102240355): interleukin 23 subunit alpha [K05426]
  CSF2 (102242138): colony stimulating factor 2 [K05427]
  106726621: granulocyte-macrophage colony-stimulating factor-like [K05427]
  IL15 (102243720): interleukin 15 [K05433]
  VEGFA (102254357): vascular endothelial growth factor A [K05448]
  CSF1 (102263365): colony stimulating factor 1 [K05453]
  ANGPT1 (102248939): angiopoietin 1 [K05465]
  TNFSF11 (102260756): tumor necrosis factor superfamily member 11 [K05473]
  TNFSF13 (102240486): tumor necrosis factor superfamily member 13 [K05475]
  TNFSF13B (102245107): tumor necrosis factor superfamily member 13b [K05476]
  IL18 (102260649): interleukin 18 [K05482]
  IL17A (102251795): interleukin 17A [K05489]
  102241767: C-X-C motif chemokine 1/2/3 [K05505]
  102242280: C-X-C motif chemokine 1/2/3 [K05505]
  102242586: C-X-C motif chemokine 1/2/3 [K05505]
  CXCL6 (102246776): C-X-C motif chemokine ligand 6 [K05506]
  ITGAL (102245292): integrin subunit alpha L [K05718]
  ITGB2 (102248879): integrin subunit beta 2 [K06464]
  CD28 (102239113): CD28 molecule [K06470]
  ICAM1 (102255343): intercellular adhesion molecule 1 [K06490]
  CTLA4 (102255002): cytotoxic T-lymphocyte associated protein 4 [K06538]
  102241033: DLA class II histocompatibility antigen, DR-1 beta chain [K06752]
  102241645: DLA class II histocompatibility antigen, DR-1 beta chain [K06752]
  102242249: HLA class II histocompatibility antigen, DRB1-4 beta chain [K06752]
  102242559: HLA class II histocompatibility antigen, DRB1-1 beta chain [K06752]
  102242568: SLA class II histocompatibility antigen, DQ haplotype D beta chain [K06752]
  102242640: H-2 class II histocompatibility antigen, E-S beta chain [K06752]
  102242876: HLA class II histocompatibility antigen, DQ alpha 2 chain [K06752]
  102244632: SLA class II histocompatibility antigen, DQ haplotype C beta chain-like [K06752]
  102245034: DLA class II histocompatibility antigen, DR-1 beta chain [K06752]
  102245825: HLA class II histocompatibility antigen, DM beta chain [K06752]
  102246131: HLA class II histocompatibility antigen, DM alpha chain [K06752]
  102249039: H-2 class II histocompatibility antigen, A-U alpha chain [K06752]
  102249578: boLa class II histocompatibility antigen, DQB*0101 beta chain [K06752]
  102250801: HLA class II histocompatibility antigen, DQ beta 1 chain [K06752]
  102251097: SLA class II histocompatibility antigen, DQ haplotype D alpha chain [K06752]
  102251129: HLA class II histocompatibility antigen, DQ alpha 2 chain [K06752]
  102251414: SLA class II histocompatibility antigen, DQ haplotype C beta chain-like [K06752]
  102252319: RLA class II histocompatibility antigen, DP alpha-1 chain-like [K06752]
  102252603: HLA class II histocompatibility antigen, DP beta 1 chain [K06752]
  102255852: SLA class II histocompatibility antigen, DQ haplotype D alpha chain [K06752]
  102256158: HLA class II histocompatibility antigen, DQ beta 1 chain [K06752]
  102259226: boLa class II histocompatibility antigen, DQB*0101 beta chain-like [K06752]
  102259410: HLA class II histocompatibility antigen, DRB1-4 beta chain-like [K06752]
  102263678: HLA class II histocompatibility antigen, DQ beta 1 chain [K06752]
  102263829: HLA class II histocompatibility antigen, DR alpha chain [K06752]
  102251188: putative V-set and immunoglobulin domain-containing-like protein IGHV4OR15-8 [K06856]
  102253571: uncharacterized LOC102253571 [K06856]
  106724953: putative V-set and immunoglobulin domain-containing-like protein IGHV4OR15-8 [K06856]
  106725385: uncharacterized LOC106725385 [K06856]
  106725568: putative V-set and immunoglobulin domain-containing-like protein IGHV4OR15-8 [K06856]
  106726103: putative V-set and immunoglobulin domain-containing-like protein IGHV4OR15-8 [K06856]
  106726515: putative V-set and immunoglobulin domain-containing-like protein IGHV4OR15-8 [K06856]
  106726783: uncharacterized LOC106726783 [K06856]
  CXCL8 (102243203): C-X-C motif chemokine ligand 8 [K10030]
  CXCL12 (102247013): C-X-C motif chemokine ligand 12 [K10031]
  TLR2 (102256005): toll like receptor 2 [K10159]
  TLR4 (102253644): toll like receptor 4 [K10160]
  CCL5 (102245368): C-C motif chemokine ligand 5 [K12499]
  TGFB1 (102262083): transforming growth factor beta 1 [K13375]
  TGFB2 (102250887): transforming growth factor beta 2 [K13376]
  TGFB3 (102249502): transforming growth factor beta 3 [K13377]
  ACP5 (102263171): acid phosphatase 5, tartrate resistant [K14379; EC 3.1.3.2]
  CCL2 (102258649): C-C motif chemokine 2 [K14624]
  CCL20 (102260179): C-C motif chemokine ligand 20 [K14625]
